# Phytohormone action > brassinosteroid > biosynthesis > steroid 22-alpha-hydroxylase (DWF4)

Organism: Lupinus albus
Source: MapMan bin assignment (PLAZA 5.0)

Genes assigned to this bin (1):
- Lalb_Chr09g0322461

Identifier: 11.3.1.1
Parent bin: Phytohormone action > brassinosteroid > biosynthesis
